Ubiquinone biosynthesis in Aspergillus sclerotiicarbonarius CBS 121057

Class: Cofactor biosynthesis. Proteins placed by automatic annotation (unreviewed entries).

Member: 2-methoxy-6-polyprenyl-1,4-benzoquinol methylase (EC 2.1.1.201). Genes: COQ5 (BO78DRAFT_371156, A0A319E7R7)
  a 2-methoxy-6-(all-trans-polyprenyl)benzene-1,4-diol + S-adenosyl-L-methionine = a 5-methoxy-2-methyl-3-(all-trans-polyprenyl)benzene-1,4-diol + S-adenosyl-L-homocysteine + H(+) [RHEA:28286]
Member: 4-hydroxybenzoate polyprenyltransferase (EC 2.5.1.39). Genes: BO78DRAFT_219490 (A0A319EJB1)
  an all-trans-polyprenyl diphosphate + 4-hydroxybenzoate = a 4-hydroxy-3-(all-trans-polyprenyl)benzoate + diphosphate [RHEA:44504]
Member: 3-demethoxyubiquinol 3-hydroxylase (EC 1.14.99.60). Genes: COQ7 (BO78DRAFT_395386, A0A319EMC0)
  a 5-methoxy-2-methyl-3-(all-trans-polyprenyl)benzene-1,4-diol + AH2 + O2 = a 3-demethylubiquinol + A + H2O [RHEA:50908]
Member: 4-hydroxy-3-methoxy-5-polyprenylbenzoate decarboxylase (EC 4.1.1.130). Genes: COQ4 (BO78DRAFT_396690, A0A319FIB5)
  a 4-hydroxy-3-methoxy-5-(all-trans-polyprenyl)benzoate + H(+) = a 2-methoxy-6-(all-trans-polyprenyl)phenol + CO2 [RHEA:81179]
Member: 2-methoxy-6-polyprenylphenol 4-hydroxylase (EC 1.14.15.46); 4-hydroxy-3-polyprenylbenzoate 5-hydroxylase (EC 1.14.15.45). Genes: COQ6 (BO78DRAFT_330842, A0A319EWD2)
  a 2-methoxy-6-(all-trans-polyprenyl)phenol + 2 reduced [2Fe-2S]-[ferredoxin] + O2 + 2 H(+) = a 2-methoxy-6-(all-trans-polyprenyl)benzene-1,4-diol + 2 oxidized [2Fe-2S]-[ferredoxin] + H2O [RHEA:81183]
  a 4-hydroxy-3-(all-trans-polyprenyl)benzoate + 2 reduced [2Fe-2S]-[ferredoxin] + O2 + 2 H(+) = a 3,4-dihydroxy-5-(all-trans-polyprenyl)benzoate + 2 oxidized [2Fe-2S]-[ferredoxin] + H2O [RHEA:81195]
Other members. Genes: BO78DRAFT_400366 (A0A319DXX0)
